Regulon: Zpz_sc00060.1.g00710.1.am.mk targets (part 2 of 3)
Species: Zoysia pacifica
Database: PlantRegMap

Genes with the motif in their promoter, continued:
Zpz_sc00441.1.g00220.1.am.mk, Zpz_sc00442.1.g00040.1.am.mk, Zpz_sc00443.1.g00080.1.sm.mkhc, Zpz_sc00443.1.g00180.1.am.mk, Zpz_sc00443.1.g00220.1.sm.mk, Zpz_sc00444.1.g00030.1.sm.mkhc, Zpz_sc00445.1.g00060.1.sm.mk, Zpz_sc00446.1.g00040.1.am.mk, Zpz_sc00447.1.g00020.1.am.mk, Zpz_sc00448.1.g00210.1.am.mk, Zpz_sc00448.1.g00280.1.am.mk, Zpz_sc00449.1.g00030.1.es.mkhc, Zpz_sc00450.1.g00020.1.sm.mk, Zpz_sc00450.1.g00080.1.am.mkhc, Zpz_sc00451.1.g00010.1.am.mk, Zpz_sc00451.1.g00100.1.am.mk, Zpz_sc00452.1.g00040.1.am.mk, Zpz_sc00452.1.g00050.1.am.mkhc, Zpz_sc00452.1.g00130.1.sm.mkhc, Zpz_sc00452.1.g00160.1.sm.mk, Zpz_sc00452.1.g00200.1.sm.mkhc, Zpz_sc00453.1.g00110.1.am.mkhc, Zpz_sc00453.1.g00300.1.am.mk, Zpz_sc00455.1.g00050.1.am.mk, Zpz_sc00455.1.g00130.1.am.mk,
Zpz_sc00458.1.g00070.1.sm.mkhc, Zpz_sc00461.1.g00300.1.sm.mkhc, Zpz_sc00462.1.g00180.1.am.mk, Zpz_sc00464.1.g00030.1.am.mk, Zpz_sc00466.1.g00200.1.am.mk, Zpz_sc00466.1.g00330.1.sm.mkhc, Zpz_sc00470.1.g00230.1.am.mk, Zpz_sc00470.1.g00410.1.am.mk, Zpz_sc00471.1.g00210.1.am.mk, Zpz_sc00472.1.g00090.1.sm.mkhc, Zpz_sc00472.1.g00120.1.am.mk, Zpz_sc00473.1.g00020.1.sm.mk, Zpz_sc00473.1.g00030.1.sm.mkhc, Zpz_sc00475.1.g00210.1.sm.mk, Zpz_sc00475.1.g00270.1.sm.mkhc, Zpz_sc00476.1.g00040.1.am.mk, Zpz_sc00476.1.g00050.1.sm.mkhc, Zpz_sc00477.1.g00030.1.am.mkhc, Zpz_sc00478.1.g00110.1.am.mk, Zpz_sc00480.1.g00030.1.am.mk, Zpz_sc00481.1.g00020.1.am.mk, Zpz_sc00481.1.g00110.1.am.mk, Zpz_sc00482.1.g00050.1.am.mk, Zpz_sc00483.1.g00180.1.am.mk, Zpz_sc00483.1.g00470.1.sm.mk,
Zpz_sc00485.1.g00020.1.sm.mkhc, Zpz_sc00485.1.g00230.1.es.mkhc, Zpz_sc00486.1.g00220.1.am.mk, Zpz_sc00486.1.g00250.1.am.mk, Zpz_sc00487.1.g00070.1.am.mk, Zpz_sc00487.1.g00140.1.am.mk, Zpz_sc00491.1.g00340.1.sm.mkhc, Zpz_sc00491.1.g00350.1.sm.mk, Zpz_sc00492.1.g00150.1.am.mk, Zpz_sc00495.1.g00330.1.sm.mk, Zpz_sc00496.1.g00130.1.sm.mkhc, Zpz_sc00497.1.g00170.1.am.mk, Zpz_sc00497.1.g00270.1.sm.mk, Zpz_sc00499.1.g00080.1.sm.mkhc, Zpz_sc00502.1.g00020.1.am.mk, Zpz_sc00503.1.g00120.1.am.mk, Zpz_sc00507.1.g00010.1.am.mk, Zpz_sc00507.1.g00100.1.am.mk, Zpz_sc00508.1.g00070.1.sm.mk, Zpz_sc00509.1.g00260.1.sm.mkhc, Zpz_sc00510.1.g00140.1.sm.mkhc, Zpz_sc00512.1.g00070.1.am.mk, Zpz_sc00512.1.g00120.1.sm.mkhc, Zpz_sc00513.1.g00110.1.am.mk, Zpz_sc00513.1.g00120.1.am.mk,
Zpz_sc00514.1.g00040.1.sm.mk, Zpz_sc00514.1.g00060.1.sm.mk, Zpz_sc00514.1.g00120.1.am.mk, Zpz_sc00514.1.g00140.1.sm.mkhc, Zpz_sc00516.1.g00040.1.am.mk, Zpz_sc00516.1.g00140.1.am.mk, Zpz_sc00517.1.g00280.1.sm.mkhc, Zpz_sc00517.1.g00390.1.sm.mkhc, Zpz_sc00518.1.g00120.1.am.mk, Zpz_sc00520.1.g00160.1.es.mkhc, Zpz_sc00522.1.g00120.1.sm.mkhc, Zpz_sc00522.1.g00130.1.am.mk, Zpz_sc00524.1.g00140.1.am.mkhc, Zpz_sc00526.1.g00110.1.sm.mk, Zpz_sc00526.1.g00310.1.am.mk, Zpz_sc00527.1.g00270.1.sm.mk, Zpz_sc00528.1.g00140.1.sm.mk, Zpz_sc00529.1.g00060.1.sm.mk, Zpz_sc00529.1.g00110.1.sm.mkhc, Zpz_sc00529.1.g00410.1.am.mkhc, Zpz_sc00531.1.g00070.1.am.mk, Zpz_sc00533.1.g00210.1.sm.mk, Zpz_sc00533.1.g00220.1.sm.mk, Zpz_sc00534.1.g00010.1.am.mkhc, Zpz_sc00534.1.g00210.1.sm.mk,
Zpz_sc00536.1.g00040.1.sm.mkhc, Zpz_sc00537.1.g00170.1.am.mk, Zpz_sc00538.1.g00020.1.am.mkhc, Zpz_sc00539.1.g00030.1.am.mk, Zpz_sc00540.1.g00100.1.am.mk, Zpz_sc00541.1.g00020.1.am.mk, Zpz_sc00541.1.g00040.1.am.mk, Zpz_sc00541.1.g00150.1.am.mkhc, Zpz_sc00543.1.g00150.1.am.mk, Zpz_sc00546.1.g00080.1.am.mk, Zpz_sc00546.1.g00140.1.am.mk, Zpz_sc00547.1.g00110.1.am.mk, Zpz_sc00549.1.g00020.1.am.mk, Zpz_sc00549.1.g00170.1.am.mk, Zpz_sc00550.1.g00190.1.sm.mk, Zpz_sc00552.1.g00090.1.am.mk, Zpz_sc00553.1.g00300.1.sm.mkhc, Zpz_sc00554.1.g00270.1.am.mk, Zpz_sc00555.1.g00070.1.am.mk, Zpz_sc00556.1.g00190.1.sm.mkhc, Zpz_sc00556.1.g00270.1.am.mk, Zpz_sc00557.1.g00190.1.am.mk, Zpz_sc00559.1.g00160.1.am.mk, Zpz_sc00560.1.g00040.1.sm.mkhc, Zpz_sc00561.1.g00030.1.sm.mkhc,
Zpz_sc00561.1.g00160.1.sm.mkhc, Zpz_sc00562.1.g00010.1.sm.mk, Zpz_sc00562.1.g00250.1.am.mk, Zpz_sc00562.1.g00290.1.am.mk, Zpz_sc00563.1.g00050.1.sm.mk, Zpz_sc00563.1.g00310.1.sm.mkhc, Zpz_sc00564.1.g00310.1.sm.mk, Zpz_sc00565.1.g00280.1.sm.mk, Zpz_sc00567.1.g00160.1.sm.mkhc, Zpz_sc00575.1.g00060.1.am.mk, Zpz_sc00576.1.g00040.1.sm.mkhc, Zpz_sc00576.1.g00270.1.am.mkhc, Zpz_sc00577.1.g00060.1.am.mk, Zpz_sc00578.1.g00010.1.am.mk, Zpz_sc00578.1.g00150.1.am.mk, Zpz_sc00578.1.g00240.1.am.mkhc, Zpz_sc00578.1.g00270.1.sm.mkhc, Zpz_sc00579.1.g00120.1.am.mk, Zpz_sc00579.1.g00260.1.am.mk, Zpz_sc00579.1.g00270.1.am.mk, Zpz_sc00579.1.g00280.1.am.mk, Zpz_sc00579.1.g00390.1.am.mk, Zpz_sc00580.1.g00140.1.sm.mk, Zpz_sc00580.1.g00300.1.sm.mkhc, Zpz_sc00581.1.g00010.1.am.mk,
Zpz_sc00581.1.g00020.1.sm.mkhc, Zpz_sc00582.1.g00090.1.am.mk, Zpz_sc00586.1.g00030.1.sm.mkhc, Zpz_sc00587.1.g00200.1.am.mk, Zpz_sc00588.1.g00040.1.sm.mkhc, Zpz_sc00588.1.g00080.1.sm.mk, Zpz_sc00590.1.g00100.1.am.mk, Zpz_sc00591.1.g00090.1.es.mkhc, Zpz_sc00592.1.g00300.1.sm.mk, Zpz_sc00596.1.g00140.1.am.mk, Zpz_sc00596.1.g00260.1.sm.mk, Zpz_sc00598.1.g00160.1.am.mk, Zpz_sc00598.1.g00290.1.sm.mk, Zpz_sc00603.1.g00070.1.sm.mk, Zpz_sc00605.1.g00110.1.am.mk, Zpz_sc00607.1.g00030.1.sm.mkhc, Zpz_sc00607.1.g00360.1.sm.mkhc, Zpz_sc00608.1.g00010.1.am.mk, Zpz_sc00608.1.g00030.1.am.mkhc, Zpz_sc00609.1.g00100.1.sm.mkhc, Zpz_sc00609.1.g00300.1.sm.mkhc, Zpz_sc00611.1.g00010.1.am.mk, Zpz_sc00611.1.g00100.1.am.mk, Zpz_sc00613.1.g00010.1.am.mk, Zpz_sc00615.1.g00190.1.sm.mkhc,
Zpz_sc00621.1.g00200.1.sm.mk, Zpz_sc00621.1.g00270.1.am.mk, Zpz_sc00623.1.g00030.1.am.mk, Zpz_sc00623.1.g00070.1.am.mk, Zpz_sc00623.1.g00130.1.am.mk, Zpz_sc00623.1.g00210.1.sm.mk, Zpz_sc00626.1.g00100.1.sm.mk, Zpz_sc00627.1.g00020.1.am.mk, Zpz_sc00627.1.g00200.1.sm.mk, Zpz_sc00628.1.g00100.1.sm.mkhc, Zpz_sc00629.1.g00220.1.sm.mk, Zpz_sc00630.1.g00180.1.am.mk, Zpz_sc00631.1.g00100.1.am.mk, Zpz_sc00632.1.g00040.1.sm.mk, Zpz_sc00636.1.g00120.1.am.mk, Zpz_sc00637.1.g00090.1.es.mkhc, Zpz_sc00638.1.g00190.1.am.mk, Zpz_sc00643.1.g00050.1.am.mk, Zpz_sc00643.1.g00060.1.sm.mkhc, Zpz_sc00643.1.g00070.1.am.mkhc, Zpz_sc00643.1.g00080.1.sm.mk, Zpz_sc00645.1.g00160.1.am.mk, Zpz_sc00646.1.g00090.1.sm.mkhc, Zpz_sc00646.1.g00220.1.am.mk, Zpz_sc00646.1.g00230.1.am.mk,
Zpz_sc00647.1.g00050.1.am.mk, Zpz_sc00649.1.g00060.1.sm.mk, Zpz_sc00651.1.g00020.1.sm.mk, Zpz_sc00652.1.g00030.1.am.mk, Zpz_sc00653.1.g00040.1.sm.mk, Zpz_sc00653.1.g00200.1.am.mk, Zpz_sc00655.1.g00110.1.es.mkhc, Zpz_sc00657.1.g00060.1.am.mk, Zpz_sc00660.1.g00230.1.am.mk, Zpz_sc00661.1.g00280.1.am.mk, Zpz_sc00662.1.g00030.1.am.mk, Zpz_sc00666.1.g00130.1.am.mkhc, Zpz_sc00666.1.g00140.1.am.mk, Zpz_sc00667.1.g00090.1.sm.mk, Zpz_sc00669.1.g00060.1.am.mk, Zpz_sc00669.1.g00110.1.am.mk, Zpz_sc00670.1.g00050.1.sm.mkhc, Zpz_sc00671.1.g00240.1.am.mk, Zpz_sc00673.1.g00070.1.am.mk, Zpz_sc00673.1.g00080.1.am.mk, Zpz_sc00675.1.g00040.1.am.mk, Zpz_sc00675.1.g00070.1.sm.mk, Zpz_sc00676.1.g00110.1.am.mk, Zpz_sc00682.1.g00030.1.sm.mk, Zpz_sc00685.1.g00080.1.sm.mk,
Zpz_sc00685.1.g00100.1.am.mk, Zpz_sc00686.1.g00250.1.sm.mk, Zpz_sc00687.1.g00020.1.am.mk, Zpz_sc00687.1.g00070.1.sm.mk, Zpz_sc00688.1.g00150.1.am.mk, Zpz_sc00691.1.g00060.1.am.mk, Zpz_sc00691.1.g00100.1.sm.mkhc, Zpz_sc00691.1.g00170.1.am.mk, Zpz_sc00691.1.g00200.1.sm.mk, Zpz_sc00693.1.g00090.1.am.mkhc, Zpz_sc00695.1.g00220.1.sm.mkhc, Zpz_sc00696.1.g00020.1.sm.mkhc, Zpz_sc00696.1.g00150.1.am.mk, Zpz_sc00698.1.g00050.1.am.mk, Zpz_sc00699.1.g00140.1.am.mk, Zpz_sc00699.1.g00230.1.am.mk, Zpz_sc00699.1.g00280.1.am.mk, Zpz_sc00700.1.g00080.1.am.mk, Zpz_sc00700.1.g00130.1.am.mk, Zpz_sc00700.1.g00140.1.am.mkhc, Zpz_sc00700.1.g00220.1.am.mk, Zpz_sc00701.1.g00080.1.sm.mk, Zpz_sc00702.1.g00200.1.sm.mk, Zpz_sc00703.1.g00080.1.am.mk, Zpz_sc00703.1.g00220.1.am.mk,
Zpz_sc00706.1.g00110.1.sm.mk, Zpz_sc00706.1.g00180.1.am.mk, Zpz_sc00707.1.g00050.1.am.mk, Zpz_sc00714.1.g00150.1.am.mk, Zpz_sc00715.1.g00050.1.am.mk, Zpz_sc00715.1.g00130.1.am.mk, Zpz_sc00717.1.g00200.1.sm.mkhc, Zpz_sc00719.1.g00210.1.sm.mkhc, Zpz_sc00722.1.g00150.1.sm.mk, Zpz_sc00725.1.g00120.1.sm.mkhc, Zpz_sc00727.1.g00030.1.am.mk, Zpz_sc00727.1.g00190.1.am.mk, Zpz_sc00728.1.g00070.1.am.mk, Zpz_sc00732.1.g00020.1.am.mk, Zpz_sc00732.1.g00100.1.sm.mkhc, Zpz_sc00733.1.g00240.1.am.mk, Zpz_sc00735.1.g00110.1.sm.mk, Zpz_sc00735.1.g00280.1.am.mk, Zpz_sc00737.1.g00050.1.am.mk, Zpz_sc00737.1.g00070.1.am.mk, Zpz_sc00738.1.g00060.1.sm.mkhc, Zpz_sc00738.1.g00090.1.sm.mkhc, Zpz_sc00738.1.g00110.1.am.mkhc, Zpz_sc00738.1.g00220.1.am.mk, Zpz_sc00741.1.g00040.1.am.mkhc,
Zpz_sc00744.1.g00100.1.am.mk, Zpz_sc00744.1.g00110.1.am.mk, Zpz_sc00745.1.g00220.1.sm.mk, Zpz_sc00746.1.g00170.1.am.mk, Zpz_sc00751.1.g00010.1.sm.mk, Zpz_sc00751.1.g00120.1.am.mk, Zpz_sc00752.1.g00090.1.am.mk, Zpz_sc00753.1.g00030.1.sm.mk, Zpz_sc00754.1.g00060.1.am.mk, Zpz_sc00760.1.g00290.1.am.mk, Zpz_sc00761.1.g00110.1.am.mk, Zpz_sc00762.1.g00030.1.am.mk, Zpz_sc00763.1.g00220.1.sm.mk, Zpz_sc00764.1.g00040.1.sm.mkhc, Zpz_sc00764.1.g00150.1.am.mkhc, Zpz_sc00764.1.g00250.1.sm.mkhc, Zpz_sc00766.1.g00040.1.am.mk, Zpz_sc00766.1.g00050.1.am.mk, Zpz_sc00768.1.g00040.1.am.mk, Zpz_sc00771.1.g00130.1.sm.mk, Zpz_sc00772.1.g00080.1.sm.mkhc, Zpz_sc00772.1.g00090.1.am.mk, Zpz_sc00773.1.g00070.1.sm.mkhc, Zpz_sc00773.1.g00160.1.sm.mk, Zpz_sc00775.1.g00050.1.sm.mk,
Zpz_sc00776.1.g00070.1.am.mk, Zpz_sc00777.1.g00080.1.am.mk, Zpz_sc00778.1.g00080.1.sm.mkhc, Zpz_sc00780.1.g00010.1.am.mk, Zpz_sc00780.1.g00080.1.sm.mkhc, Zpz_sc00782.1.g00050.1.sm.mk, Zpz_sc00782.1.g00060.1.sm.mkhc, Zpz_sc00782.1.g00230.1.am.mk, Zpz_sc00782.1.g00270.1.sm.mkhc, Zpz_sc00783.1.g00250.1.am.mk, Zpz_sc00786.1.g00030.1.am.mk, Zpz_sc00786.1.g00100.1.sm.mk, Zpz_sc00787.1.g00020.1.sm.mk, Zpz_sc00788.1.g00020.1.am.mk, Zpz_sc00790.1.g00140.1.am.mk, Zpz_sc00796.1.g00020.1.sm.mk, Zpz_sc00796.1.g00100.1.am.mkhc, Zpz_sc00796.1.g00310.1.am.mk, Zpz_sc00797.1.g00310.1.sm.mk, Zpz_sc00798.1.g00140.1.am.mk, Zpz_sc00798.1.g00180.1.am.mk, Zpz_sc00798.1.g00260.1.am.mk, Zpz_sc00799.1.g00070.1.sm.mk, Zpz_sc00799.1.g00150.1.am.mk, Zpz_sc00800.1.g00140.1.sm.mk,
Zpz_sc00802.1.g00170.1.am.mk, Zpz_sc00802.1.g00300.1.sm.mk, Zpz_sc00804.1.g00130.1.sm.mkhc, Zpz_sc00804.1.g00140.1.am.mk, Zpz_sc00807.1.g00060.1.am.mk, Zpz_sc00807.1.g00080.1.am.mk, Zpz_sc00811.1.g00290.1.am.mk, Zpz_sc00812.1.g00240.1.sm.mkhc, Zpz_sc00814.1.g00080.1.am.mk, Zpz_sc00816.1.g00320.1.am.mk, Zpz_sc00816.1.g00330.1.am.mk, Zpz_sc00818.1.g00240.1.es.mkhc, Zpz_sc00819.1.g00080.1.am.mkhc, Zpz_sc00819.1.g00100.1.es.mkhc, Zpz_sc00823.1.g00010.1.am.mk, Zpz_sc00823.1.g00100.1.am.mkhc, Zpz_sc00823.1.g00110.1.am.mk, Zpz_sc00823.1.g00210.1.sm.mkhc, Zpz_sc00824.1.g00010.1.am.mk, Zpz_sc00824.1.g00060.1.am.mkhc, Zpz_sc00824.1.g00080.1.am.mk, Zpz_sc00828.1.g00050.1.am.mk, Zpz_sc00830.1.g00010.1.am.mkhc, Zpz_sc00832.1.g00080.1.am.mk, Zpz_sc00833.1.g00100.1.am.mk,
Zpz_sc00834.1.g00060.1.am.mkhc, Zpz_sc00839.1.g00010.1.am.mk, Zpz_sc00839.1.g00100.1.sm.mk, Zpz_sc00841.1.g00080.1.sm.mk, Zpz_sc00841.1.g00170.1.sm.mkhc, Zpz_sc00849.1.g00020.1.sm.mkhc, Zpz_sc00849.1.g00140.1.sm.mk, Zpz_sc00849.1.g00170.1.sm.mk, Zpz_sc00849.1.g00190.1.am.mk, Zpz_sc00850.1.g00150.1.am.mk, Zpz_sc00850.1.g00160.1.am.mk, Zpz_sc00850.1.g00180.1.sm.mkhc, Zpz_sc00850.1.g00190.1.sm.mk, Zpz_sc00852.1.g00010.1.am.mk, Zpz_sc00853.1.g00080.1.am.mkhc, Zpz_sc00854.1.g00200.1.sm.mk, Zpz_sc00855.1.g00030.1.sm.mkhc, Zpz_sc00855.1.g00210.1.am.mk, Zpz_sc00856.1.g00130.1.sm.mkhc, Zpz_sc00857.1.g00070.1.es.mkhc, Zpz_sc00859.1.g00190.1.am.mk, Zpz_sc00860.1.g00020.1.am.mk, Zpz_sc00865.1.g00150.1.am.mk, Zpz_sc00865.1.g00200.1.am.mk, Zpz_sc00866.1.g00080.1.sm.mk,
Zpz_sc00868.1.g00020.1.am.mk, Zpz_sc00868.1.g00060.1.sm.mkhc, Zpz_sc00869.1.g00050.1.am.mk, Zpz_sc00869.1.g00130.1.am.mk, Zpz_sc00871.1.g00140.1.am.mk, Zpz_sc00871.1.g00150.1.am.mk, Zpz_sc00875.1.g00140.1.sm.mk, Zpz_sc00876.1.g00200.1.am.mk, Zpz_sc00878.1.g00130.1.am.mk, Zpz_sc00879.1.g00160.1.am.mk, Zpz_sc00880.1.g00150.1.am.mk, Zpz_sc00881.1.g00020.1.sm.mk, Zpz_sc00885.1.g00160.1.am.mk, Zpz_sc00889.1.g00120.1.am.mk, Zpz_sc00897.1.g00250.1.am.mkhc, Zpz_sc00898.1.g00090.1.sm.mk, Zpz_sc00899.1.g00120.1.am.mk, Zpz_sc00899.1.g00150.1.sm.mkhc, Zpz_sc00900.1.g00160.1.am.mk, Zpz_sc00901.1.g00040.1.sm.mk, Zpz_sc00901.1.g00070.1.sm.mk, Zpz_sc00902.1.g00020.1.sm.mkhc, Zpz_sc00903.1.g00050.1.am.mk, Zpz_sc00903.1.g00190.1.sm.mk, Zpz_sc00903.1.g00210.1.sm.mk,
Zpz_sc00904.1.g00040.1.es.mkhc, Zpz_sc00907.1.g00120.1.am.mk, Zpz_sc00908.1.g00200.1.sm.mk, Zpz_sc00911.1.g00280.1.am.mk, Zpz_sc00912.1.g00040.1.sm.mk, Zpz_sc00912.1.g00050.1.am.mk, Zpz_sc00912.1.g00060.1.am.mk, Zpz_sc00912.1.g00260.1.sm.mk, Zpz_sc00915.1.g00210.1.sm.mk, Zpz_sc00915.1.g00220.1.sm.mk, Zpz_sc00916.1.g00090.1.sm.mkhc, Zpz_sc00916.1.g00100.1.sm.mk, Zpz_sc00918.1.g00140.1.sm.mkhc, Zpz_sc00918.1.g00190.1.sm.mk, Zpz_sc00918.1.g00200.1.sm.mkhc, Zpz_sc00919.1.g00180.1.sm.mk, Zpz_sc00921.1.g00050.1.am.mk, Zpz_sc00923.1.g00080.1.es.mkhc, Zpz_sc00924.1.g00070.1.am.mk, Zpz_sc00927.1.g00040.1.am.mk, Zpz_sc00932.1.g00030.1.am.mk, Zpz_sc00932.1.g00040.1.am.mk, Zpz_sc00932.1.g00170.1.am.mk, Zpz_sc00933.1.g00100.1.am.mk, Zpz_sc00934.1.g00020.1.am.mk,
Zpz_sc00936.1.g00030.1.sm.mkhc, Zpz_sc00938.1.g00070.1.am.mkhc, Zpz_sc00939.1.g00050.1.am.mk, Zpz_sc00939.1.g00200.1.sm.mkhc, Zpz_sc00940.1.g00140.1.am.mkhc, Zpz_sc00941.1.g00030.1.sm.mkhc, Zpz_sc00941.1.g00050.1.sm.mkhc, Zpz_sc00942.1.g00100.1.am.mkhc, Zpz_sc00942.1.g00180.1.am.mk, Zpz_sc00942.1.g00190.1.am.mk, Zpz_sc00945.1.g00020.1.am.mkhc, Zpz_sc00945.1.g00180.1.am.mk, Zpz_sc00946.1.g00080.1.sm.mk, Zpz_sc00946.1.g00180.1.sm.mkhc, Zpz_sc00947.1.g00030.1.sm.mkhc, Zpz_sc00948.1.g00050.1.sm.mkhc, Zpz_sc00949.1.g00050.1.am.mk, Zpz_sc00950.1.g00150.1.am.mk, Zpz_sc00951.1.g00020.1.am.mkhc, Zpz_sc00951.1.g00100.1.sm.mk, Zpz_sc00951.1.g00230.1.am.mk, Zpz_sc00953.1.g00010.1.am.mk, Zpz_sc00954.1.g00070.1.sm.mkhc, Zpz_sc00957.1.g00020.1.sm.mkhc, Zpz_sc00960.1.g00110.1.sm.mkhc,
Zpz_sc00960.1.g00140.1.sm.mk, Zpz_sc00966.1.g00120.1.am.mk, Zpz_sc00968.1.g00040.1.am.mk, Zpz_sc00968.1.g00080.1.sm.mk, Zpz_sc00970.1.g00170.1.sm.mkhc, Zpz_sc00971.1.g00020.1.am.mk, Zpz_sc00979.1.g00020.1.am.mk, Zpz_sc00979.1.g00050.1.am.mk, Zpz_sc00983.1.g00100.1.am.mk, Zpz_sc00984.1.g00140.1.es.mkhc, Zpz_sc00985.1.g00150.1.am.mk, Zpz_sc00986.1.g00080.1.sm.mk, Zpz_sc00993.1.g00040.1.sm.mkhc, Zpz_sc00993.1.g00080.1.am.mk, Zpz_sc00993.1.g00110.1.am.mk, Zpz_sc00994.1.g00060.1.am.mk, Zpz_sc00995.1.g00160.1.am.mk, Zpz_sc00998.1.g00110.1.am.mk, Zpz_sc00998.1.g00140.1.am.mkhc, Zpz_sc00999.1.g00050.1.am.mk, Zpz_sc01001.1.g00070.1.am.mk, Zpz_sc01001.1.g00080.1.am.mk, Zpz_sc01001.1.g00090.1.sm.mkhc, Zpz_sc01005.1.g00120.1.am.mkhc, Zpz_sc01008.1.g00030.1.am.mk,
Zpz_sc01011.1.g00050.1.am.mk, Zpz_sc01011.1.g00080.1.sm.mk, Zpz_sc01017.1.g00030.1.sm.mkhc, Zpz_sc01017.1.g00130.1.am.mk, Zpz_sc01020.1.g00180.1.sm.mkhc, Zpz_sc01021.1.g00060.1.es.mkhc, Zpz_sc01024.1.g00040.1.sm.mk, Zpz_sc01025.1.g00070.1.am.mk, Zpz_sc01027.1.g00080.1.sm.mkhc, Zpz_sc01029.1.g00020.1.sm.mkhc, Zpz_sc01030.1.g00020.1.sm.mk, Zpz_sc01030.1.g00040.1.es.mkhc, Zpz_sc01034.1.g00150.1.sm.mkhc, Zpz_sc01035.1.g00070.1.am.mk, Zpz_sc01038.1.g00100.1.am.mk, Zpz_sc01039.1.g00180.1.am.mk, Zpz_sc01040.1.g00050.1.am.mk, Zpz_sc01044.1.g00010.1.am.mkhc, Zpz_sc01045.1.g00040.1.am.mk, Zpz_sc01045.1.g00100.1.sm.mk, Zpz_sc01048.1.g00130.1.am.mk, Zpz_sc01051.1.g00030.1.am.mkhc, Zpz_sc01057.1.g00050.1.sm.mkhc, Zpz_sc01058.1.g00010.1.am.mkhc, Zpz_sc01058.1.g00120.1.am.mk,
Zpz_sc01060.1.g00110.1.es.mkhc, Zpz_sc01064.1.g00070.1.es.mkhc, Zpz_sc01064.1.g00210.1.am.mk, Zpz_sc01067.1.g00020.1.sm.mkhc, Zpz_sc01067.1.g00040.1.sm.mk, Zpz_sc01070.1.g00030.1.sm.mk, Zpz_sc01070.1.g00040.1.am.mk, Zpz_sc01070.1.g00070.1.am.mkhc, Zpz_sc01070.1.g00220.1.am.mkhc, Zpz_sc01072.1.g00080.1.am.mk, Zpz_sc01074.1.g00030.1.am.mk, Zpz_sc01076.1.g00050.1.sm.mkhc, Zpz_sc01076.1.g00130.1.am.mk, Zpz_sc01077.1.g00070.1.sm.mkhc, Zpz_sc01078.1.g00120.1.am.mk, Zpz_sc01081.1.g00110.1.am.mk, Zpz_sc01082.1.g00030.1.am.mk, Zpz_sc01082.1.g00040.1.sm.mk, Zpz_sc01083.1.g00160.1.sm.mk, Zpz_sc01083.1.g00180.1.am.mk, Zpz_sc01084.1.g00020.1.am.mk, Zpz_sc01084.1.g00030.1.sm.mk, Zpz_sc01084.1.g00050.1.sm.mkhc, Zpz_sc01084.1.g00180.1.am.mk, Zpz_sc01086.1.g00210.1.am.mkhc,
Zpz_sc01086.1.g00220.1.am.mk, Zpz_sc01086.1.g00230.1.sm.mkhc, Zpz_sc01087.1.g00170.1.es.mkhc, Zpz_sc01089.1.g00010.1.am.mk, Zpz_sc01089.1.g00170.1.sm.mk, Zpz_sc01089.1.g00200.1.am.mk, Zpz_sc01090.1.g00020.1.am.mk, Zpz_sc01090.1.g00030.1.am.mk, Zpz_sc01090.1.g00080.1.sm.mkhc, Zpz_sc01091.1.g00050.1.am.mk, Zpz_sc01095.1.g00190.1.am.mk, Zpz_sc01095.1.g00240.1.am.mk, Zpz_sc01096.1.g00160.1.sm.mkhc, Zpz_sc01098.1.g00090.1.sm.mkhc, Zpz_sc01101.1.g00070.1.sm.mkhc, Zpz_sc01104.1.g00070.1.sm.mkhc, Zpz_sc01104.1.g00090.1.sm.mkhc, Zpz_sc01104.1.g00150.1.am.mk, Zpz_sc01105.1.g00050.1.am.mk, Zpz_sc01105.1.g00190.1.sm.mk, Zpz_sc01106.1.g00090.1.am.mk, Zpz_sc01107.1.g00160.1.sm.mk, Zpz_sc01108.1.g00220.1.am.mk, Zpz_sc01114.1.g00120.1.am.mk, Zpz_sc01115.1.g00110.1.am.mk,
Zpz_sc01118.1.g00020.1.am.mkhc, Zpz_sc01120.1.g00040.1.sm.mkhc, Zpz_sc01120.1.g00110.1.am.mk, Zpz_sc01121.1.g00210.1.am.mk, Zpz_sc01123.1.g00060.1.am.mk, Zpz_sc01125.1.g00020.1.am.mk, Zpz_sc01126.1.g00130.1.sm.mk, Zpz_sc01126.1.g00210.1.am.mkhc, Zpz_sc01126.1.g00230.1.am.mk, Zpz_sc01128.1.g00150.1.sm.mk, Zpz_sc01128.1.g00270.1.sm.mkhc, Zpz_sc01128.1.g00280.1.am.mkhc, Zpz_sc01130.1.g00110.1.am.mk, Zpz_sc01131.1.g00150.1.sm.mk, Zpz_sc01133.1.g00090.1.sm.mk, Zpz_sc01134.1.g00210.1.sm.mkhc, Zpz_sc01135.1.g00060.1.am.mk, Zpz_sc01135.1.g00110.1.sm.mk, Zpz_sc01139.1.g00010.1.am.mkhc, Zpz_sc01142.1.g00080.1.sm.mk, Zpz_sc01143.1.g00040.1.sm.mk, Zpz_sc01145.1.g00240.1.sm.mkhc, Zpz_sc01148.1.g00120.1.sm.mkhc, Zpz_sc01149.1.g00120.1.am.mk, Zpz_sc01150.1.g00160.1.am.mk,
Zpz_sc01151.1.g00060.1.am.mk, Zpz_sc01151.1.g00070.1.sm.mk, Zpz_sc01154.1.g00020.1.sm.mkhc, Zpz_sc01158.1.g00020.1.am.mk, Zpz_sc01160.1.g00170.1.am.mk, Zpz_sc01161.1.g00060.1.am.mk, Zpz_sc01161.1.g00090.1.am.mkhc, Zpz_sc01161.1.g00170.1.am.mk, Zpz_sc01166.1.g00060.1.sm.mk, Zpz_sc01166.1.g00090.1.sm.mk, Zpz_sc01168.1.g00050.1.am.mk, Zpz_sc01169.1.g00070.1.sm.mk, Zpz_sc01170.1.g00070.1.am.mk, Zpz_sc01171.1.g00080.1.am.mkhc, Zpz_sc01171.1.g00100.1.am.mkhc, Zpz_sc01172.1.g00040.1.sm.mkhc, Zpz_sc01174.1.g00090.1.am.mkhc, Zpz_sc01176.1.g00110.1.am.mk, Zpz_sc01176.1.g00160.1.sm.mk, Zpz_sc01178.1.g00020.1.sm.mkhc, Zpz_sc01178.1.g00140.1.am.mk, Zpz_sc01178.1.g00150.1.sm.mkhc, Zpz_sc01178.1.g00210.1.am.mk, Zpz_sc01179.1.g00040.1.am.mk, Zpz_sc01181.1.g00030.1.am.mk,
Zpz_sc01185.1.g00110.1.am.mk, Zpz_sc01185.1.g00250.1.sm.mk, Zpz_sc01186.1.g00050.1.am.mk, Zpz_sc01186.1.g00080.1.sm.mk, Zpz_sc01186.1.g00140.1.sm.mk, Zpz_sc01187.1.g00010.1.sm.mk, Zpz_sc01187.1.g00040.1.sm.mk, Zpz_sc01187.1.g00060.1.am.mk, Zpz_sc01187.1.g00090.1.am.mk, Zpz_sc01188.1.g00050.1.am.mk, Zpz_sc01189.1.g00180.1.sm.mk, Zpz_sc01189.1.g00250.1.am.mk, Zpz_sc01190.1.g00030.1.am.mk, Zpz_sc01190.1.g00060.1.am.mk, Zpz_sc01191.1.g00040.1.am.mk, Zpz_sc01192.1.g00150.1.sm.mk, Zpz_sc01193.1.g00030.1.am.mk, Zpz_sc01194.1.g00120.1.sm.mk, Zpz_sc01197.1.g00050.1.am.mkhc, Zpz_sc01207.1.g00010.1.sm.mk, Zpz_sc01209.1.g00010.1.am.mk, Zpz_sc01210.1.g00180.1.am.mk, Zpz_sc01212.1.g00240.1.sm.mk, Zpz_sc01220.1.g00040.1.am.mk, Zpz_sc01221.1.g00220.1.sm.mk,
Zpz_sc01221.1.g00230.1.sm.mkhc, Zpz_sc01222.1.g00060.1.sm.mkhc, Zpz_sc01222.1.g00140.1.am.mkhc, Zpz_sc01222.1.g00180.1.am.mkhc, Zpz_sc01223.1.g00050.1.am.mk, Zpz_sc01223.1.g00120.1.am.mkhc, Zpz_sc01226.1.g00100.1.sm.mkhc, Zpz_sc01226.1.g00110.1.sm.mk, Zpz_sc01226.1.g00120.1.am.mk, Zpz_sc01227.1.g00030.1.am.mk, Zpz_sc01228.1.g00090.1.am.mk, Zpz_sc01229.1.g00170.1.sm.mkhc, Zpz_sc01230.1.g00100.1.am.mkhc, Zpz_sc01230.1.g00180.1.sm.mk, Zpz_sc01233.1.g00030.1.sm.mk, Zpz_sc01235.1.g00200.1.sm.mkhc, Zpz_sc01235.1.g00220.1.sm.mk, Zpz_sc01236.1.g00090.1.sm.mkhc, Zpz_sc01238.1.g00040.1.sm.mkhc, Zpz_sc01240.1.g00150.1.am.mk, Zpz_sc01240.1.g00170.1.am.mkhc, Zpz_sc01241.1.g00140.1.am.mk, Zpz_sc01245.1.g00110.1.am.mk, Zpz_sc01245.1.g00120.1.sm.mkhc, Zpz_sc01247.1.g00010.1.am.mk,
Zpz_sc01249.1.g00090.1.sm.mk, Zpz_sc01250.1.g00180.1.sm.mkhc, Zpz_sc01251.1.g00170.1.sm.mkhc, Zpz_sc01251.1.g00190.1.sm.mk, Zpz_sc01253.1.g00090.1.sm.mk, Zpz_sc01253.1.g00110.1.sm.mkhc, Zpz_sc01254.1.g00190.1.am.mk, Zpz_sc01255.1.g00150.1.am.mk, Zpz_sc01256.1.g00020.1.sm.mk, Zpz_sc01259.1.g00030.1.am.mk, Zpz_sc01260.1.g00150.1.am.mk, Zpz_sc01260.1.g00160.1.am.mk, Zpz_sc01262.1.g00080.1.es.mkhc, Zpz_sc01263.1.g00080.1.am.mk, Zpz_sc01265.1.g00010.1.sm.mk, Zpz_sc01266.1.g00200.1.am.mk, Zpz_sc01268.1.g00020.1.am.mk, Zpz_sc01268.1.g00030.1.am.mk, Zpz_sc01269.1.g00140.1.sm.mkhc, Zpz_sc01270.1.g00050.1.sm.mk, Zpz_sc01273.1.g00040.1.am.mk, Zpz_sc01274.1.g00080.1.sm.mk, Zpz_sc01275.1.g00040.1.am.mk, Zpz_sc01276.1.g00060.1.am.mk, Zpz_sc01276.1.g00070.1.am.mk,
Zpz_sc01276.1.g00190.1.am.mk, Zpz_sc01277.1.g00110.1.am.mkhc, Zpz_sc01277.1.g00170.1.am.mkhc, Zpz_sc01279.1.g00020.1.am.mk, Zpz_sc01279.1.g00080.1.am.mk, Zpz_sc01280.1.g00060.1.sm.mk, Zpz_sc01280.1.g00160.1.am.mk, Zpz_sc01281.1.g00050.1.sm.mkhc, Zpz_sc01283.1.g00090.1.am.mkhc, Zpz_sc01289.1.g00030.1.am.mk, Zpz_sc01296.1.g00180.1.sm.mkhc, Zpz_sc01297.1.g00030.1.am.mkhc, Zpz_sc01306.1.g00050.1.am.mk, Zpz_sc01310.1.g00010.1.sm.mkhc, Zpz_sc01310.1.g00050.1.am.mk, Zpz_sc01318.1.g00090.1.sm.mk, Zpz_sc01322.1.g00040.1.am.mk, Zpz_sc01324.1.g00110.1.am.mk, Zpz_sc01328.1.g00010.1.am.mk, Zpz_sc01328.1.g00100.1.am.mk, Zpz_sc01331.1.g00290.1.am.mk, Zpz_sc01332.1.g00110.1.am.mk, Zpz_sc01338.1.g00030.1.sm.mkhc, Zpz_sc01338.1.g00070.1.am.mk, Zpz_sc01338.1.g00080.1.am.mk,
Zpz_sc01341.1.g00070.1.sm.mk, Zpz_sc01343.1.g00050.1.am.mk, Zpz_sc01349.1.g00050.1.am.mk, Zpz_sc01350.1.g00060.1.sm.mkhc, Zpz_sc01350.1.g00230.1.sm.mk, Zpz_sc01352.1.g00230.1.am.mk, Zpz_sc01352.1.g00260.1.am.mk, Zpz_sc01352.1.g00270.1.sm.mkhc, Zpz_sc01354.1.g00030.1.am.mk, Zpz_sc01354.1.g00040.1.am.mk, Zpz_sc01354.1.g00160.1.sm.mkhc, Zpz_sc01357.1.g00210.1.am.mk, Zpz_sc01360.1.g00190.1.sm.mkhc, Zpz_sc01360.1.g00200.1.am.mk, Zpz_sc01362.1.g00010.1.am.mk, Zpz_sc01362.1.g00070.1.am.mk, Zpz_sc01365.1.g00020.1.sm.mk, Zpz_sc01365.1.g00110.1.am.mk, Zpz_sc01365.1.g00120.1.am.mk, Zpz_sc01368.1.g00010.1.am.mk, Zpz_sc01370.1.g00080.1.sm.mkhc, Zpz_sc01370.1.g00120.1.am.mk, Zpz_sc01372.1.g00050.1.sm.mkhc, Zpz_sc01372.1.g00150.1.sm.mkhc, Zpz_sc01373.1.g00010.1.am.mk,
Zpz_sc01375.1.g00110.1.am.mk, Zpz_sc01376.1.g00070.1.am.mk, Zpz_sc01379.1.g00040.1.sm.mk, Zpz_sc01381.1.g00140.1.sm.mkhc, Zpz_sc01381.1.g00180.1.sm.mkhc, Zpz_sc01382.1.g00100.1.sm.mk, Zpz_sc01384.1.g00110.1.sm.mk, Zpz_sc01393.1.g00060.1.am.mk, Zpz_sc01393.1.g00070.1.sm.mk, Zpz_sc01394.1.g00070.1.sm.mkhc, Zpz_sc01395.1.g00030.1.am.mk, Zpz_sc01397.1.g00160.1.am.mk, Zpz_sc01397.1.g00250.1.am.mk, Zpz_sc01403.1.g00090.1.sm.mk, Zpz_sc01404.1.g00010.1.am.mk, Zpz_sc01405.1.g00140.1.am.mk, Zpz_sc01405.1.g00160.1.sm.mk, Zpz_sc01406.1.g00040.1.am.mk, Zpz_sc01409.1.g00060.1.am.mk, Zpz_sc01409.1.g00120.1.am.mk, Zpz_sc01410.1.g00060.1.am.mk, Zpz_sc01411.1.g00070.1.sm.mk, Zpz_sc01412.1.g00030.1.am.mk, Zpz_sc01414.1.g00020.1.am.mk, Zpz_sc01416.1.g00160.1.sm.mk,
Zpz_sc01417.1.g00250.1.sm.mk, Zpz_sc01418.1.g00040.1.sm.mkhc, Zpz_sc01419.1.g00140.1.sm.mk, Zpz_sc01422.1.g00160.1.sm.mkhc, Zpz_sc01426.1.g00020.1.am.mk, Zpz_sc01426.1.g00060.1.am.mk, Zpz_sc01427.1.g00140.1.am.mkhc, Zpz_sc01429.1.g00150.1.sm.mk, Zpz_sc01429.1.g00180.1.am.mkhc, Zpz_sc01435.1.g00130.1.am.mkhc, Zpz_sc01438.1.g00140.1.am.mk, Zpz_sc01439.1.g00060.1.am.mkhc, Zpz_sc01439.1.g00070.1.am.mk, Zpz_sc01439.1.g00160.1.am.mk, Zpz_sc01440.1.g00090.1.am.mk, Zpz_sc01440.1.g00170.1.sm.mk, Zpz_sc01441.1.g00140.1.am.mk, Zpz_sc01447.1.g00060.1.am.mk, Zpz_sc01447.1.g00070.1.am.mk, Zpz_sc01449.1.g00090.1.am.mk, Zpz_sc01454.1.g00030.1.am.mk, Zpz_sc01457.1.g00100.1.am.mk, Zpz_sc01458.1.g00140.1.am.mkhc, Zpz_sc01463.1.g00010.1.am.mk, Zpz_sc01463.1.g00050.1.sm.mkhc,
Zpz_sc01464.1.g00060.1.sm.mkhc, Zpz_sc01465.1.g00020.1.am.mk, Zpz_sc01466.1.g00040.1.sm.mkhc, Zpz_sc01470.1.g00070.1.sm.mk, Zpz_sc01474.1.g00080.1.sm.mk, Zpz_sc01476.1.g00040.1.am.mk, Zpz_sc01476.1.g00160.1.sm.mkhc, Zpz_sc01476.1.g00210.1.sm.mkhc, Zpz_sc01477.1.g00030.1.am.mk, Zpz_sc01480.1.g00060.1.sm.mkhc, Zpz_sc01480.1.g00140.1.sm.mk, Zpz_sc01482.1.g00110.1.am.mk, Zpz_sc01486.1.g00020.1.sm.mkhc, Zpz_sc01487.1.g00040.1.am.mk, Zpz_sc01489.1.g00110.1.am.mkhc, Zpz_sc01489.1.g00170.1.am.mk, Zpz_sc01489.1.g00200.1.am.mk, Zpz_sc01496.1.g00110.1.am.mk, Zpz_sc01497.1.g00050.1.sm.mk, Zpz_sc01499.1.g00160.1.am.mk, Zpz_sc01501.1.g00030.1.am.mk, Zpz_sc01502.1.g00120.1.am.mk, Zpz_sc01507.1.g00110.1.am.mk, Zpz_sc01507.1.g00120.1.sm.mkhc, Zpz_sc01509.1.g00020.1.es.mkhc,
Zpz_sc01510.1.g00050.1.am.mk, Zpz_sc01511.1.g00050.1.sm.mk, Zpz_sc01511.1.g00110.1.sm.mkhc, Zpz_sc01515.1.g00070.1.am.mk, Zpz_sc01522.1.g00010.1.am.mk, Zpz_sc01522.1.g00090.1.am.mk, Zpz_sc01524.1.g00060.1.sm.mkhc, Zpz_sc01526.1.g00150.1.am.mk, Zpz_sc01529.1.g00090.1.es.mkhc, Zpz_sc01540.1.g00200.1.am.mk, Zpz_sc01541.1.g00080.1.sm.mkhc, Zpz_sc01548.1.g00030.1.am.mk, Zpz_sc01550.1.g00080.1.am.mk, Zpz_sc01552.1.g00080.1.sm.mk, Zpz_sc01554.1.g00080.1.sm.mk, Zpz_sc01558.1.g00010.1.am.mk, Zpz_sc01558.1.g00060.1.sm.mkhc, Zpz_sc01560.1.g00060.1.sm.mk, Zpz_sc01560.1.g00070.1.am.mk, Zpz_sc01560.1.g00150.1.am.mk, Zpz_sc01563.1.g00090.1.am.mk, Zpz_sc01565.1.g00030.1.am.mk, Zpz_sc01565.1.g00050.1.am.mk, Zpz_sc01565.1.g00060.1.am.mk, Zpz_sc01565.1.g00090.1.sm.mk,
Zpz_sc01567.1.g00020.1.sm.mkhc, Zpz_sc01570.1.g00010.1.am.mk, Zpz_sc01571.1.g00020.1.sm.mkhc, Zpz_sc01579.1.g00100.1.sm.mkhc, Zpz_sc01579.1.g00150.1.sm.mkhc, Zpz_sc01579.1.g00190.1.am.mk, Zpz_sc01581.1.g00140.1.sm.mkhc, Zpz_sc01582.1.g00050.1.am.mk, Zpz_sc01583.1.g00010.1.am.mk, Zpz_sc01583.1.g00020.1.am.mk, Zpz_sc01583.1.g00030.1.am.mk, Zpz_sc01584.1.g00030.1.am.mk, Zpz_sc01584.1.g00040.1.am.mk, Zpz_sc01594.1.g00090.1.am.mk, Zpz_sc01596.1.g00200.1.am.mk, Zpz_sc01604.1.g00040.1.am.mk, Zpz_sc01605.1.g00080.1.am.mk, Zpz_sc01608.1.g00210.1.am.mk, Zpz_sc01610.1.g00240.1.am.mkhc, Zpz_sc01611.1.g00010.1.sm.mkhc, Zpz_sc01611.1.g00030.1.am.mk, Zpz_sc01614.1.g00050.1.am.mk, Zpz_sc01619.1.g00120.1.am.mkhc, Zpz_sc01621.1.g00070.1.am.mk, Zpz_sc01624.1.g00070.1.am.mk,
Zpz_sc01625.1.g00010.1.am.mk, Zpz_sc01625.1.g00030.1.am.mkhc, Zpz_sc01627.1.g00030.1.sm.mkhc, Zpz_sc01627.1.g00070.1.sm.mkhc, Zpz_sc01629.1.g00010.1.sm.mkhc, Zpz_sc01630.1.g00020.1.am.mk, Zpz_sc01634.1.g00010.1.sm.mk, Zpz_sc01640.1.g00030.1.sm.mk, Zpz_sc01644.1.g00110.1.am.mk, Zpz_sc01648.1.g00030.1.am.mk, Zpz_sc01650.1.g00050.1.am.mk, Zpz_sc01652.1.g00010.1.sm.mk, Zpz_sc01652.1.g00080.1.sm.mk, Zpz_sc01652.1.g00140.1.am.mk, Zpz_sc01660.1.g00060.1.sm.mkhc, Zpz_sc01664.1.g00040.1.sm.mk, Zpz_sc01673.1.g00020.1.am.mk, Zpz_sc01673.1.g00080.1.am.mk, Zpz_sc01677.1.g00120.1.am.mkhc, Zpz_sc01679.1.g00100.1.am.mkhc, Zpz_sc01681.1.g00090.1.am.mk, Zpz_sc01681.1.g00110.1.sm.mkhc, Zpz_sc01682.1.g00070.1.am.mk, Zpz_sc01683.1.g00050.1.sm.mkhc, Zpz_sc01683.1.g00080.1.sm.mkhc
